AGORA2 Vibrio parahaemolyticus PCV08 7: Fatty acid biosynthesis
Organism: Vibrio parahaemolyticus PCV08 7
3 reactions and 2 genes.

1. 3-Hydroxy-OPC4-CoA :NAD+ Oxidoreductase
   3-Hydroxy-OPC4-CoA + NAD+ <=> 3-Oxo-OPC4-CoA + H+ + NADH  (cytosol)
   Genes: VPPCV08_RS0116390 or VPPCV08_RS0114645

2. 3-Hydroxy-OPC6-CoA:NAD+ Oxidoreductase
   3-Hydroxy-OPC6-CoA + NAD+ <=> 3-Oxo-OPC6-CoA + H+ + NADH  (cytosol)
   Genes: VPPCV08_RS0114645 or VPPCV08_RS0116390

3. 3-Hydroxy-OPC8-CoA:NAD+ Oxidoreductase
   3-Hydroxy-OPC8-CoA + NAD+ <=> 3-Oxo-OPC8-CoA + H+ + NADH  (cytosol)
   Genes: VPPCV08_RS0116390 or VPPCV08_RS0114645

Genes: VPPCV08_RS0116390, VPPCV08_RS0114645